Ectoine biosynthesis in Guyparkeria halophila

Class: Amine and polyamine biosynthesis. Proteins placed by automatic annotation (unreviewed entries).

Sub-pathway: L-ectoine from L-aspartate 4-semialdehyde
Step 1 of 3: diaminobutyrate--2-oxoglutarate transaminase (EC 2.6.1.76). Genes: ectB (GM160_03505, A0A6I6D5L6)
  L-2,4-diaminobutanoate + 2-oxoglutarate = L-aspartate 4-semialdehyde + L-glutamate [RHEA:11160]
Step 2 of 3: diaminobutyrate acetyltransferase (EC 2.3.1.178). Genes: ectA (GM160_03510, A0A6I6D192)
  L-2,4-diaminobutanoate + acetyl-CoA = (2S)-4-acetamido-2-aminobutanoate + CoA + H(+) [RHEA:16901]
Step 3 of 3: ectoine synthase (EC 4.2.1.108). Genes: ectC (GM160_03500, A0A6I6D353)
  (2S)-4-acetamido-2-aminobutanoate = L-ectoine + H2O [RHEA:17281]
